EMBL GEMs Alteromonas lipolytica JW12: Xylan Metabolism
Organism: Alteromonas lipolytica JW12
4 reactions and 1 gene.
The model file names no subsystems; reactions are grouped by the subsystem or pathway that their identifiers have in BiGG, VMH, KEGG or MetaCyc, so a group may be only a fragment of its pathway.

- H2O + Xylan (4 backbone units, 1 glcur side chain) ⇌ D-Glucuronate + Xylotetraose in the cytosol. Alpha-glucuronidase, de-branching xylan, no gene assigned.
- 3 H2O + Xylotetraose ⇌ 4 D-Xylose in the cytosol. Exo-xylosidase, encoded by WP_083271802.1.
- 2 H2O + Xylotriose ⇌ 3 D-Xylose in the cytosol. Exo-xylosidase, encoded by WP_083271802.1.
- H2O + Xylobiose ⇌ 2 D-Xylose in the cytosol. Exo-xylosidase, encoded by WP_083271802.1.